Organism: Streptomyces collinus Tu 365. Proteins placed by automatic annotation (unreviewed entries).

Member: 6-carboxytetrahydropterin synthase (EC 4.1.2.50). Genes: B446_30310 (S5V597)
  7,8-dihydroneopterin 3'-triphosphate + H2O = 6-carboxy-5,6,7,8-tetrahydropterin + triphosphate + acetaldehyde + 2 H(+) [RHEA:27966]

Pathway: 7-cyano-7-deazaguanine biosynthesis (purine metabolism) in Streptomyces collinus Tu 365.
